UDP-N-acetyl-alpha-D-glucosamine biosynthesis in Halopseudomonas yangmingensis

Class: Nucleotide-sugar biosynthesis. Proteins placed by automatic annotation (unreviewed entries).

Sub-pathway: UDP-N-acetyl-alpha-D-glucosamine from N-acetyl-alpha-D-glucosamine 1-phosphate
Step 1 of 1: UDP-N-acetylglucosamine diphosphorylase (EC 2.7.7.23); glucosamine-1-phosphate N-acetyltransferase (EC 2.3.1.157). Genes: glmU (SAMN05216217_105113, A0A1I4QYA2)
  N-acetyl-alpha-D-glucosamine 1-phosphate + UTP + H(+) = UDP-N-acetyl-alpha-D-glucosamine + diphosphate [RHEA:13509]
  alpha-D-glucosamine 1-phosphate + acetyl-CoA = N-acetyl-alpha-D-glucosamine 1-phosphate + CoA + H(+) [RHEA:13725]
